One subsystem of EMBL GEMs Nocardiopsis gilva YIM 90087, a genome-scale metabolic model of Nocardiopsis gilva YIM 90087: 4 reactions and 7 genes.
The model file names no subsystems; reactions are grouped by the subsystem or pathway that their identifiers have in BiGG, VMH, KEGG or MetaCyc, so a group may be only a fragment of its pathway.

1. Glycerol-3-phosphate dehydrogenase (FAD), EC 1.1.99.5
   Flavin adenine dinucleotide oxidized + Glycerol 3-phosphate -> Dihydroxyacetone phosphate + Flavin adenine dinucleotide reduced  (cytosol)
   Genes: WP_017617575.1

2. Isobutyryl-CoA mutase, EC 5.4.99.13
   Butanoyl-CoA <-> Isobutyryl-CoA  (cytosol)
   Genes: WP_017618864.1 and WP_017620891.1

3. Inositol 2-dehydrogenase, EC 1.1.1.18
   Myo-Inositol + Nicotinamide adenine dinucleotide -> H+ + Nicotinamide adenine dinucleotide - reduced + 2-Inosose  (cytosol)
   Genes: WP_017617181.1 or WP_017620210.1 or WP_017620220.1

4. Pyruvate,phosphate dikinase., EC 2.7.9.1
   ATP + Phosphate + Pyruvate -> AMP + H+ + Phosphoenolpyruvate + Diphosphate  (cytosol)
   Genes: WP_017619341.1

Subsystem: Central Metabolism